A KEGG organism pathway
Organism: Georhizobium profundi (Prokaryotes > Bacteria > Alphaproteobacteria > Georhizobium)
Projected from a reference pathway through KEGG orthologs, so not all of it need apply to this organism.

[Reaction sequence 1]
1) beta-D-Glucose 6-phosphate => D-Glucono-1,5-lactone 6-phosphate. beta-D-Glucose 6-phosphate + NADP+ <=> D-Glucono-1,5-lactone 6-phosphate + NADPH + H+ (R02736, EC 1.1.1.363, 1.1.1.49). Catalysed by glucose-6-phosphate 1-dehydrogenase: zwf (D5400_06045). Alternatively: beta-D-Glucose 6-phosphate + NAD+ <=> D-Glucono-1,5-lactone 6-phosphate + NADH + H+ (R10907, EC 1.1.1.363). Catalysed by glucose-6-phosphate 1-dehydrogenase: zwf.
2) D-Glucono-1,5-lactone 6-phosphate => 6-Phospho-D-gluconate. D-Glucono-1,5-lactone 6-phosphate + H2O <=> 6-Phospho-D-gluconate (R02035, EC 3.1.1.31). Catalysed by 6-phosphogluconolactonase: pgl (D5400_06040).
3) 6-Phospho-D-gluconate => D-Ribulose 5-phosphate. 6-Phospho-D-gluconate + NADP+ <=> D-Ribulose 5-phosphate + CO2 + NADPH + H+ (R01528, EC 1.1.1.44). Catalysed by 6-phosphogluconate dehydrogenase: gndA (D5400_09250). Alternatively: 6-Phospho-D-gluconate + NAD+ <=> D-Ribulose 5-phosphate + CO2 + NADH + H+ (R10221, EC 1.1.1.343). Catalysed by 6-phosphogluconate dehydrogenase: gndA.
4) D-Ribulose 5-phosphate <=> D-Xylulose 5-phosphate (R01529, EC 5.1.3.1). Catalysed by ribulose-phosphate 3-epimerase: D5400_11235.
5) From the product of step 3: D-Ribulose 5-phosphate <=> D-Ribose 5-phosphate. D-Ribose 5-phosphate <=> D-Ribulose 5-phosphate (R01056, EC 5.3.1.6). Catalysed by ribose 5-phosphate isomerase A: rpiA (D5400_11390); ribose 5-phosphate isomerase B: rpiB (D5400_18420).
6) D-Ribose 5-phosphate + D-Xylulose 5-phosphate <=> Sedoheptulose 7-phosphate + D-Glyceraldehyde 3-phosphate. Sedoheptulose 7-phosphate + D-Glyceraldehyde 3-phosphate <=> D-Ribose 5-phosphate + D-Xylulose 5-phosphate (R01641, EC 2.2.1.1). Catalysed by transketolase: tkt (D5400_19375).
7) Sedoheptulose 7-phosphate + D-Glyceraldehyde 3-phosphate <=> D-Erythrose 4-phosphate + D-Fructose 6-phosphate (R08575, EC 2.2.1.2). Catalysed by transaldolase: fsa (D5400_03380).
8) D-Erythrose 4-phosphate + D-Xylulose 5-phosphate <=> D-Fructose 6-phosphate + D-Glyceraldehyde 3-phosphate. D-Fructose 6-phosphate + D-Glyceraldehyde 3-phosphate <=> D-Erythrose 4-phosphate + D-Xylulose 5-phosphate (R01067, EC 2.2.1.1). Catalysed by transketolase: tkt.
9) D-Fructose 6-phosphate <=> alpha-D-Glucose 6-phosphate. alpha-D-Glucose 6-phosphate <=> D-Fructose 6-phosphate (R13199, EC 5.3.1.9). Catalysed by glucose-6-phosphate isomerase: D5400_05210.
10) alpha-D-Glucose 6-phosphate <=> beta-D-Glucose 6-phosphate (R02739, EC 5.3.1.9). Catalysed by glucose-6-phosphate isomerase: D5400_05210.

[Reaction sequence 2]
1) beta-D-Glucose 6-phosphate => D-Glucono-1,5-lactone 6-phosphate. Reaction R02736 (zwf), as in step 1 of reaction sequence 1.
2) D-Glucono-1,5-lactone 6-phosphate => 6-Phospho-D-gluconate. Reaction R02035 (pgl), as in step 2 of reaction sequence 1.
3) 6-Phospho-D-gluconate => 2-Dehydro-3-deoxy-6-phospho-D-gluconate. 6-Phospho-D-gluconate <=> 2-Dehydro-3-deoxy-6-phospho-D-gluconate + H2O (R02036, EC 4.2.1.12). Catalysed by phosphogluconate dehydratase: edd (D5400_06035).
4) 2-Dehydro-3-deoxy-6-phospho-D-gluconate <=> D-Glyceraldehyde 3-phosphate + Pyruvate (R05605, EC 4.1.2.14). Catalysed by 2-dehydro-3-deoxyphosphogluconate aldolase / (4S)-4-hydroxy-2-oxoglutarate aldolase: D5400_19910.

[Further reactions]
  D-Fructose 1,6-bisphosphate <=> D-Glyceraldehyde 3-phosphate. D-Fructose 1,6-bisphosphate <=> Glycerone phosphate + D-Glyceraldehyde 3-phosphate (R01068, EC 4.1.2.13). Catalysed by fructose-bisphosphate aldolase, class I: D5400_19395.
  D-Ribose 5-phosphate <=> 5-Phospho-alpha-D-ribose 1-diphosphate. ATP + D-Ribose 5-phosphate <=> AMP + 5-Phospho-alpha-D-ribose 1-diphosphate (R01049, EC 2.7.6.1). Catalysed by ribose-phosphate pyrophosphokinase: D5400_07690.
  2-Dehydro-3-deoxy-D-gluconate => 2-Dehydro-3-deoxy-6-phospho-D-gluconate. ATP + 2-Dehydro-3-deoxy-D-gluconate <=> ADP + 2-Dehydro-3-deoxy-6-phospho-D-gluconate (R01541, EC 2.7.1.45). Catalysed by 2-dehydro-3-deoxygluconokinase: D5400_02290.
  D-Fructose 1,6-bisphosphate => D-Fructose 6-phosphate. D-Fructose 1,6-bisphosphate + H2O <=> D-Fructose 6-phosphate + Orthophosphate (R00762, EC 3.1.3.11). Catalysed by fructose-1,6-bisphosphatase I: D5400_14765.
  alpha-D-Glucose 6-phosphate <=> beta-D-Fructose 6-phosphate (R02740, EC 5.3.1.9). Catalysed by glucose-6-phosphate isomerase: D5400_05210.
  D-Gluconic acid => 6-Phospho-D-gluconate. ATP + D-Gluconic acid <=> ADP + 6-Phospho-D-gluconate (R01737, EC 2.7.1.12). Catalysed by gluconokinase: D5400_00430.
  D-Glycerate => 2-Phospho-D-glycerate. D-Glycerate + ATP <=> 2-Phospho-D-glycerate + ADP (R08572, EC 2.7.1.165). Catalysed by glycerate 2-kinase: D5400_18855.
  D-Ribose <=> D-Ribose 5-phosphate. ATP + D-Ribose <=> ADP + D-Ribose 5-phosphate (R01051, EC 2.7.1.15). Catalysed by ribokinase: D5400_00390, D5400_18200.
  alpha-D-Ribose 1-phosphate <=> D-Ribose 5-phosphate (R01057, EC 5.4.2.2, 5.4.2.7). Catalysed by phosphoglucomutase: D5400_07405; phosphopentomutase: D5400_00440.
  beta-D-Glucose <=> D-Glucono-1,5-lactone. beta-D-Glucose + NAD+ <=> D-Glucono-1,5-lactone + NADH + H+ (R01520, EC 1.1.1.47). Catalysed by glucose 1-dehydrogenase: D5400_02725.
  beta-D-Glucose <=> D-Glucono-1,5-lactone. beta-D-Glucose + NADP+ <=> D-Glucono-1,5-lactone + NADPH + H+ (R01521, EC 1.1.1.47). Catalysed by glucose 1-dehydrogenase: D5400_02725.
  2-Deoxy-D-ribose 1-phosphate <=> 2-Deoxy-D-ribose 5-phosphate (R02749, EC 5.4.2.7). Catalysed by phosphopentomutase: D5400_00440.
  2-Deoxy-D-ribose 5-phosphate <=> D-Glyceraldehyde 3-phosphate. 2-Deoxy-D-ribose 5-phosphate <=> D-Glyceraldehyde 3-phosphate + Acetaldehyde (R01066, EC 4.1.2.4). Catalysed by deoxyribose-phosphate aldolase: D5400_01690.
  Deoxyribose <=> 2-Deoxy-D-ribose 5-phosphate. 2-Deoxy-D-ribose 5-phosphate + ADP <=> Deoxyribose + ATP (R02750, EC 2.7.1.15). Catalysed by ribokinase: D5400_00390, D5400_18200.
  D-Glucose => D-Glucono-1,5-lactone. D-Glucose + Ubiquinone <=> D-Glucono-1,5-lactone + Ubiquinol (R06620, EC 1.1.5.2). Catalysed by quinoprotein glucose dehydrogenase: D5400_04160.
  D-Ribose 1,5-bisphosphate => 5-Phospho-alpha-D-ribose 1-diphosphate. D-Ribose 1,5-bisphosphate + ATP <=> 5-Phospho-alpha-D-ribose 1-diphosphate + ADP (R06836, EC 2.7.4.23). Catalysed by ribose 1,5-bisphosphokinase: phnN (D5400_08145).
  D-Ribose 1,5-bisphosphate <=> D-Ribulose 1,5-bisphosphate (R10555, EC 5.3.1.29). Catalysed by ribose 1,5-bisphosphate isomerase: D5400_18205.

Name of this pathway: Pentose phosphate pathway - Georhizobium profundi
KEGG pathway abaw00030
Class: Metabolism > Carbohydrate metabolism

[Modules complete in this genome]
  Glucuronate degradation, glucuronate => pyruvate + glyceraldehyde-3P (M00061)
  Pentose phosphate pathway (Pentose phosphate cycle) (M00004)
  PRPP biosynthesis, ribose-5P => PRPP (M00005)
  Pentose phosphate pathway, oxidative phase, glucose-6P => ribulose-5P (M00006)
  Pentose phosphate pathway, non-oxidative phase, fructose-6P => ribose-5P (M00007)
  Entner-Doudoroff pathway, glucose-6P => glyceraldehyde-3P + pyruvate (M00008)
